AGORA2 Roseburia faecis ERR2230155: Lysine metabolism
Organism: Roseburia faecis ERR2230155
6 reactions and 6 genes.

1. L,L-diaminopimelate aminotransferase, EC 2.6.1.83
   LL-2,6-Diaminoheptanedioate + 2-Oxoglutarate <-> L-glutamate + H2O + H+ + 2,3,4,5-Tetrahydrodipicolinate  (cytosol)
   Genes: ERR2230155.contigs.RAST.CDS.2480
   MetaNetX MNXR33992

2. succinyldiaminopimelate transaminase, EC 2.6.1.17
   2-Oxoglutarate + N-Succinyl-LL-2,6-diaminoheptanedioate <-> L-glutamate + N-Succinyl-2-L-amino-6-oxoheptanedioate  (cytosol)
   Genes: ERR2230155.contigs.RAST.CDS.2230
   MetaNetX MNXR32377

3. diaminopimelate epimerase, EC 5.1.1.7
   LL-2,6-Diaminoheptanedioate <-> meso-2,6-Diaminoheptanedioate  (cytosol)
   Genes: ERR2230155.contigs.RAST.CDS.2219
   MetaNetX MNXR1432

4. diaminopimelate decarboxylase, EC 4.1.1.20
   meso-2,6-Diaminoheptanedioate + H+ -> CO2 + L-lysine  (cytosol)
   Genes: ERR2230155.contigs.RAST.CDS.2410
   MetaNetX MNXR1430

5. lysine decarboxylase, EC 4.1.1.18
   H+ + L-lysine -> 1,5-Diaminopentane + CO2  (cytosol)
   Genes: ERR2230155.contigs.RAST.CDS.1690 or ERR2230155.contigs.RAST.CDS.738
   MetaNetX MNXR3346

6. L-2-Amino-6-oxopimelate conversion to 2,3,4,5-Tetrahydrodipicolinate (spontaneous)
   L-2-Amino-6-oxopimelate -> H2O + H+ + 2,3,4,5-Tetrahydrodipicolinate  (cytosol)
   MetaNetX MNXR15641

Genes: ERR2230155.contigs.RAST.CDS.2480, ERR2230155.contigs.RAST.CDS.2410, ERR2230155.contigs.RAST.CDS.2219, ERR2230155.contigs.RAST.CDS.1690, ERR2230155.contigs.RAST.CDS.738, ERR2230155.contigs.RAST.CDS.2230